MapMan bin: Photosynthesis > photophosphorylation > photosystem II > repair and reassembly cycle > stabilizing factor (ELIP)
Species: Glycine max
Database: MapMan bin assignment (PLAZA 5.0)
Identifier: 1.1.1.4.3
Parent bin: Photosynthesis > photophosphorylation > photosystem II > repair and reassembly cycle

Genes assigned to this bin (2):
- ELIP (early light-induced protein)
- LOC100306375 (chlorophyll A-B binding protein)
